AMP biosynthesis via salvage pathway in Lacibacter sediminis

Class: Purine metabolism. Proteins placed by automatic annotation (unreviewed entries).

Sub-pathway: AMP from ADP
Step 1 of 1: adenylate kinase (EC 2.7.4.3). Genes: adk (H4075_18285, A0A7G5XEU8)
  AMP + ATP = 2 ADP [RHEA:12973]
